Coenzyme A biosynthesis in Martelella endophytica

Class: Cofactor biosynthesis. Proteins placed by automatic annotation (unreviewed entries).

Sub-pathway: CoA from (R)-pantothenate
Step 1 of 5: pantothenate kinase (EC 2.7.1.33). Genes: coaA (TM49_06020, A0A0D5LMI1)
  (R)-pantothenate + ATP = (R)-4'-phosphopantothenate + ADP + H(+) [RHEA:16373]
Step 3 of 5: phosphopantothenoylcysteine decarboxylase (EC 4.1.1.36); phosphopantothenate--cysteine ligase (CTP) (EC 6.3.2.5). Genes: coaBC (TM49_04760, A0A0D5LMG8)
  N-[(R)-4-phosphopantothenoyl]-L-cysteine + H(+) = (R)-4'-phosphopantetheine + CO2 [RHEA:16793]
  (R)-4'-phosphopantothenate + L-cysteine + CTP = N-[(R)-4-phosphopantothenoyl]-L-cysteine + CMP + diphosphate + H(+) [RHEA:19397]
Step 4 of 5: pantetheine-phosphate adenylyltransferase (EC 2.7.7.3). Genes: coaD (TM49_16395, A0A0D5LS55)
  (R)-4'-phosphopantetheine + ATP + H(+) = 3'-dephospho-CoA + diphosphate [RHEA:19801]
Step 5 of 5: dephospho-CoA kinase (EC 2.7.1.24). Genes: coaE (TM49_04960, A0A0D5LW02)
  3'-dephospho-CoA + ATP = ADP + CoA + H(+) [RHEA:18245]
